1,4-dihydroxy-2-naphthoate biosynthesis in Streptomyces liliifuscus

Class: Quinol/quinone metabolism. Proteins placed by automatic annotation (unreviewed entries).

Other members. Genes: menC (JEQ17_28940, A0A7T7I8M7)
